Gut microbiome atlas model msp_0613: Taurine and hypotaurine metabolism
Organism: unclassified Catabacter (metagenomic species pangenome msp_0613)
4 reactions.
The model file names no subsystems; reactions are grouped by the subsystem or pathway that their identifiers have in BiGG, VMH, KEGG or MetaCyc, so a group may be only a fragment of its pathway.

1. Acetyl-CoA:orthophosphate acetyltransferase (rxn00173), EC 2.3.1.8
   Phosphate + Acetyl-CoA + H+ ⇌ CoA + Acetylphosphate  (cytosol)

2. ATP:acetate phosphotransferase (rxn00225), EC 2.7.2.1, 2.7.2.15
   ADP + Acetylphosphate → ATP + Acetate + H+  (cytosol)

3. rxn01758
   H2O + NAD + 3-Sulfinoalanine → NADH + H+ + L-Cysteate  (cytosol)

4. (5-Glutamyl)-peptide:amino-acid 5-glutamyltransferase (rxn06025), EC 2.3.2.2
   H+ + Taurine + (5-L-Glutamyl)-peptide ⇌ 5-Glutamyl-taurine + Peptide  (cytosol)